EMBL GEMs Vulcanibacillus modesticaldus BR: Methionine Metabolism
Organism: Vulcanibacillus modesticaldus BR
7 reactions and 4 genes.
The model file names no subsystems; reactions are grouped by the subsystem or pathway that their identifiers have in BiGG, VMH, KEGG or MetaCyc, so a group may be only a fragment of its pathway.

- ATP + H2O + L-Methionine -> S-Adenosyl-L-methionine + Phosphate + Diphosphate in the cytosol. Methionine adenosyltransferase (EC 2.5.1.6), encoded by WP_069656246.1.
- S-Adenosyl-L-methionine + Cytosine <-> S-Adenosyl-L-homocysteine + H+ + 5-Methylcytosine in the cytosol. Cytosine 5 methyltransferase (EC 2.1.1.37), no gene assigned.
- S-Adenosyl-L-homocysteine + H2O -> Adenine + S-Ribosyl-L-homocysteine in the cytosol. S-adenosylhomocysteine nucleosidase (EC 3.2.2.9), encoded by WP_069656878.1.
- S-Ribosyl-L-homocysteine -> 4,5-dihydroxy-2,3-pentanedione + L-Homocysteine in the cytosol. S-ribosylhomocysteine cleavage enzyme (EC 4.4.1.21), encoded by WP_069656879.1.
- 4,5-dihydroxy-2,3-pentanedione -> (2R,4S)-2-methyl-2,4-dihydroxydihydrofuran-3-one in the cytosol. 4,5-dihydroxy-2,3-pentanedione cyclization (spontaneous), spontaneous (no gene).
- H2O + (2R,4S)-2-methyl-2,4-dihydroxydihydrofuran-3-one -> (2R,4S)-2-methyl-2,3,3,4-tetrahydroxytetrahydrofuran in the cytosol. (2R,4S)-2-methyl-2,3,3,4-tetrahydroxytetrahydrofuran synthesis (spontaneous), spontaneous (no gene).
- H2O + L-Methionine -> 2-Oxobutanoate + Ammonium + Methanethiol in the cytosol. Methionine g lyase (EC 4.4.1.11), encoded by WP_069656943.1.